AGORA2 Bacteroides plebeius M12 DSM 17135: Glyoxylate and dicarboxylate metabolism
Organism: Bacteroides plebeius M12 DSM 17135
4 reactions and 4 genes.

- glycolaldehyde + H2O + NAD+ => glycolate + 2 H+ + NADH in the cytosol. Glycolaldehyde Dehydrogenase (EC 1.2.1.21), no gene assigned.
- glycolate + NAD+ <=> glyoxylate + H+ + NADH in the cytosol. Glycolate dehydrogenase (NAD) (EC 1.1.1.26), no gene assigned.
- H+ + (S)-lactaldehyde + NADH <=> (S)-propane-1,2-diol + NAD+ in the cytosol. lacaldehyde reductase (S-propane-1,2-diol forming) (EC 1.1.1.77), encoded by 484018.6.peg.1307.
- 2-phosphonatoglycolate(3-) + H2O => glycolate + phosphate in the cytosol. Phosphoglycolate Phosphatase (EC 3.1.3.18), encoded by 484018.6.peg.1735 or 484018.6.peg.2069 or 484018.6.peg.2648.